# Nucleotide excision repair - Nannochloropsis gaditana
KEGG pathway ngd03420
Organism: Nannochloropsis gaditana (Eukaryotes > Protists > Stramenopiles > Eustigmatophytes)
Projected from a reference pathway through KEGG orthologs, so not all of it need apply to this organism.
Class: Genetic Information Processing > Replication and repair

Nucleotide excision repair (NER) is a mechanism to recognize and repair bulky DNA damage caused by compounds, environmental carcinogens, and exposure to UV-light. In humans hereditary defects in the NER pathway are linked to at least three diseases: xeroderma pigmentosum (XP), Cockayne syndrome (CS), and trichothiodystrophy (TTD). The repair of damaged DNA involves at least 30 polypeptides within two different sub-pathways of NER known as transcription-coupled repair (TCR-NER) and global genome repair (GGR-NER). TCR refers to the expedited repair of lesions located in the actively transcribed strand of genes by RNA polymerase II (RNAP II). In GGR-NER the first step of damage recognition involves XPC-hHR23B complex together with XPE complex (in prokaryotes, uvrAB complex). The following steps of GGR-NER and TCR-NER are similar.

Genes:
- RBX1 (NGA_0441600): RING-box protein 1 [K03868; EC 2.3.2.32]
- RAD23 (NGA_0083820): UV excision repair protein RAD23 [K10839]
- RPB12 (NGA_0434201): DNA-directed RNA polymerases I, II, and III subunit RPABC4 [K03009]
- RPB11 (NGA_0127000): DNA-directed RNA polymerase II subunit RPB11 [K03008]
- ERCC2 (NGA_0683800): DNA excision repair protein ERCC-2 [K10844; EC 5.6.2.3]
- POLD1 (NGA_0233320): DNA polymerase delta subunit 1 [K02327; EC 2.7.7.7]
- POLE3 (NGA_2104400): DNA polymerase epsilon subunit 3 [K02326; EC 2.7.7.7]
- RFC2_4 (NGA_0391300): replication factor [K10755]
